Path2Models BMID000000142080: Benzoate degradation
Organism: Borrelia crocidurae (strain Achema)
1 reaction and 1 gene.
The model assigns no subsystems; reactions are grouped by the KEGG pathway of their KEGG reaction, so a group may be only a fragment of its pathway. Arrows are two-way because the pipeline did not curate directions.

reaction | equation | compartment | EC | gene rule | PMID
MNXR341_i: Acetyl-CoA:acetyl-CoA C-acetyltransferase | CoA + acetoacetyl-CoA(4-) ⇌ 2 acetyl-CoA(4-) | intracellular | 2.3.1.16, 2.3.1.9 | Q7M_115 | -